# Oxidative phosphorylation - Bradyrhizobium quebecense
KEGG pathway bqb00190
Organism: Bradyrhizobium quebecense (Prokaryotes > Bacteria > Alphaproteobacteria > Bradyrhizobium)
Projected from a reference pathway through KEGG orthologs, so not all of it need apply to this organism.
Class: Metabolism > Energy metabolism

Reactions
* Succinate + Quinone => Fumarate + Hydroquinone. Quinone + Succinate <=> Hydroquinone + Fumarate (R02164, EC 1.3.5.1). Catalysed by succinate dehydrogenase flavoprotein subunit: sdhA (J4P68_0018590); succinate dehydrogenase iron-sulfur subunit: J4P68_0018595; succinate dehydrogenase cytochrome b subunit: sdhC (J4P68_0018580); succinate dehydrogenase membrane anchor subunit: sdhD (J4P68_0018585).
* Ubiquinone + NADH + H+ => Ubiquinol + NAD+. Ubiquinone + NADH + H+ + 4 H+ <=> Ubiquinol + NAD+ + 4 H+ (R11945, EC 7.1.1.2). Catalysed by NADH-quinone oxidoreductase subunit A: J4P68_0001095; NADH-quinone oxidoreductase subunit B: J4P68_0001090; NADH-quinone oxidoreductase subunit C: J4P68_0001085; NADH-quinone oxidoreductase subunit D: J4P68_0001080; NADH-quinone oxidoreductase subunit E: nuoE (J4P68_0001075); NADH-quinone oxidoreductase subunit F: nuoF (J4P68_0001065); NADH-quinone oxidoreductase subunit G: nuoG (J4P68_0001060); NADH-quinone oxidoreductase subunit H: nuoH (J4P68_0001055); NADH-quinone oxidoreductase subunit I: nuoI (J4P68_0001050); NADH-quinone oxidoreductase subunit J: J4P68_0001045; NADH-quinone oxidoreductase subunit K: nuoK (J4P68_0001040); NADH-quinone oxidoreductase subunit L: nuoL (J4P68_0001035); NADH-quinone oxidoreductase subunit M: J4P68_0001030; NADH-quinone oxidoreductase subunit N: nuoN (J4P68_0001025).

Other genes on the map
* J4P68_0003740: NAD(P)/FAD-dependent oxidoreductase [K03885; EC 1.6.5.9]
* J4P68_0015855: NAD(P)/FAD-dependent oxidoreductase [K03885; EC 1.6.5.9]
* J4P68_0032655: FAD-dependent oxidoreductase [K03885; EC 1.6.5.9]
* petA (J4P68_0029125): ubiquinol-cytochrome c reductase iron-sulfur subunit [K00411; EC 7.1.1.8]
* J4P68_0029130: cytochrome b N-terminal domain-containing protein [K00410]
* J4P68_0004185: heme o synthase [K02257; EC 2.5.1.141]
* J4P68_0023065: heme o synthase [K02257; EC 2.5.1.141]
* cyoD (J4P68_0021520): cytochrome o ubiquinol oxidase subunit IV [K02300]
* J4P68_0004190: cytochrome C oxidase subunit IV family protein [K02277; EC 7.1.1.9]
* J4P68_0004195: heme-copper oxidase subunit III family protein [K02276; EC 7.1.1.9]
* J4P68_0004200: cytochrome c oxidase subunit 3 [K02276; EC 7.1.1.9]
* J4P68_0023080: cytochrome c oxidase subunit 3 [K02276; EC 7.1.1.9]
* ctaD (J4P68_0004205): cytochrome c oxidase subunit I [K02274; EC 7.1.1.9]
* ctaD (J4P68_0023060): cytochrome c oxidase subunit I [K02274; EC 7.1.1.9]
* coxB (J4P68_0004210): cytochrome c oxidase subunit II [K02275; EC 7.1.1.9]
* coxB (J4P68_0023055): cytochrome c oxidase subunit II [K02275; EC 7.1.1.9]
* J4P68_0023075: cytochrome c oxidase assembly protein [K02258]
* J4P68_0001465: COX15/CtaA family protein [K02259; EC 1.17.99.9]
* ccoN (J4P68_0027750): cytochrome-c oxidase, cbb3-type subunit I [K00404; EC 7.1.1.9]
* ccoO (J4P68_0027755): cytochrome-c oxidase, cbb3-type subunit II [K00405]
* J4P68_0027760: cbb3-type cytochrome c oxidase subunit 3 [K00407]
* ccoP (J4P68_0027765): cytochrome-c oxidase, cbb3-type subunit III [K00406]
* cyoC (J4P68_0021525): cytochrome o ubiquinol oxidase subunit III [K02299]
* cyoB (J4P68_0021530): cytochrome o ubiquinol oxidase subunit I [K02298; EC 7.1.1.3]
* cyoA (J4P68_0021535): ubiquinol oxidase subunit II [K02297; EC 7.1.1.3]
* J4P68_0016745: cytochrome ubiquinol oxidase subunit I [K00425; EC 7.1.1.7]
* cydB (J4P68_0016750): cytochrome d ubiquinol oxidase subunit II [K00426; EC 7.1.1.7]
* J4P68_0003850: hypothetical protein [K08738]
* J4P68_0011950: c-type cytochrome [K08738]
* J4P68_0012245: cytochrome c family protein [K08738]
* J4P68_0017220: c-type cytochrome [K08738]
* J4P68_0021550: c-type cytochrome [K08738]
* J4P68_0023220: cytochrome c family protein [K08738]
* J4P68_0038845: c-type cytochrome [K08738]
* atpA (J4P68_0018175): F0F1 ATP synthase subunit alpha [K02111; EC 7.1.2.2, 7.2.2.1]
* atpD (J4P68_0018165): F0F1 ATP synthase subunit beta [K02112; EC 7.1.2.2, 7.2.2.1]
* J4P68_0018170: F0F1 ATP synthase subunit gamma [K02115]
* J4P68_0018180: F0F1 ATP synthase subunit delta [K02113]
* J4P68_0018160: F0F1 ATP synthase subunit epsilon [K02114]
* J4P68_0034585: F0F1 ATP synthase subunit epsilon [K02114]
* J4P68_0015530: F0F1 ATP synthase subunit A [K02108]
* J4P68_0015540: F0F1 ATP synthase subunit B [K02109]
* J4P68_0015545: ATP F0F1 synthase subunit B [K02109]
* J4P68_0015535: F0F1 ATP synthase subunit C [K02110]
* ppa (J4P68_0018800): inorganic diphosphatase [K01507; EC 3.6.1.1]
* J4P68_0037295: RNA degradosome polyphosphate kinase [K00937; EC 2.7.4.1]
* ppk2 (J4P68_0011200): polyphosphate kinase 2 [K22468; EC 2.7.4.34]
* ppk2 (J4P68_0031225): polyphosphate kinase 2 [K22468; EC 2.7.4.34]

Modules complete in this genome
* Cytochrome c oxidase, cbb3-type (M00156)
* NADH:quinone oxidoreductase, prokaryotes (M00144)
* Succinate dehydrogenase, prokaryotes (M00149)
* Cytochrome bc1 complex respiratory unit (M00151)
* Cytochrome c oxidase, prokaryotes (M00155)
* Cytochrome o ubiquinol oxidase (M00417)
* F-type ATPase, prokaryotes and chloroplasts (M00157)
